# Basal transcription factors - Pituophis catenifer annectens (San Diego gophersnake)
KEGG pathway pcae03022
Organism: Pituophis catenifer annectens (San Diego gophersnake) (Eukaryotes > Animals > Reptiles > Squamata)
The steps and any description are KEGG's general ones. This genome's genes are matched to them by orthology.
Class: Genetic Information Processing > Transcription

Genes:
* CDK7 (139313300): (RefSeq) cyclin-dependent kinase 7 isoform X1 [K02202; EC 2.7.11.22, 2.7.11.23]
* TBPL2 (139308188): (RefSeq) TATA box-binding protein-like 2 [K03120]
* TBP (139322092): (RefSeq) TATA-box-binding protein [K03120]
* TBPL1 (139323198): (RefSeq) TATA box-binding protein-like 1 [K03120]
* GTF2I (139308497): (RefSeq) general transcription factor II-I isoform X1 [K03121]
* GTF2A2 (139324070): transcription initiation factor TFIIA small subunit [K03123]
* GTF2B (139315164): transcription initiation factor TFIIB [K03124]
* TAF1 (139322899): (RefSeq) LOW QUALITY PROTEIN: transcription initiation factor TFIID subunit 1 [K03125; EC 2.3.1.48, 2.7.11.1]
* TAF12 (139320886): (RefSeq) transcription initiation factor TFIID subunit 12 isoform X1 [K03126]
* TAF13 (139316939): transcription initiation factor TFIID subunit 13 [K03127]
* TAF2 (139314642): (RefSeq) transcription initiation factor TFIID subunit 2 [K03128]
* TAF4 (139314472): (RefSeq) transcription initiation factor TFIID subunit 4 [K03129]
* TAF4B (139315856): (RefSeq) transcription initiation factor TFIID subunit 4B [K03129]
* TAF5 (139318163): (RefSeq) transcription initiation factor TFIID subunit 5 [K03130]
* TAF5L (139321994): (RefSeq) TAF5-like RNA polymerase II p300/CBP-associated factor-associated factor 65 kDa subunit 5L [K03130]
* TAF6L (139321809): (RefSeq) TAF6-like RNA polymerase II p300/CBP-associated factor-associated factor 65 kDa subunit 6L [K03131]
* TAF6 (139324616): (RefSeq) transcription initiation factor TFIID subunit 6 [K03131]
* TAF7L (139322788): (RefSeq) transcription initiation factor TFIID subunit 7-like isoform X1 [K03132]
* TAF10 (139317197): (RefSeq) transcription initiation factor TFIID subunit 10 isoform X1 [K03134]
* TAF11 (139314167): transcription initiation factor TFIID subunit 11 [K03135]
* GTF2E1 (139310996): transcription initiation factor TFIIE subunit alpha [K03136]
* GTF2E2 (139311076): transcription initiation factor TFIIE subunit beta [K03137]
* GTF2F1 (139312971): transcription initiation factor TFIIF subunit alpha [K03138]
* GTF2F2 (139316313): transcription initiation factor TFIIF subunit beta [K03139; EC 5.6.2.-]
* GTF2H1 (139309411): transcription initiation factor TFIIH subunit 1 [K03141]
* GTF2H2 (139311378): transcription initiation factor TFIIH subunit 2 [K03142]
* GTF2H3 (139321628): transcription initiation factor TFIIH subunit 3 [K03143]
* GTF2H4 (139312135): transcription initiation factor TFIIH subunit 4 [K03144]
* CCNH (139313266): cyclin H [K06634]
* MNAT1 (139308166): CDK-activating kinase assembly factor MAT1 [K10842]
* ERCC3 (139327306): DNA excision repair protein ERCC-3 [K10843; EC 5.6.2.4]
* ERCC2 (139320910): (RefSeq) general transcription and DNA repair factor IIH helicase subunit XPD isoform X1 [K10844; EC 5.6.2.3]
* GTF2H5 (139322504): TFIIH basal transcription factor complex TTD-A subunit [K10845]
* TAF8 (139314192): transcription initiation factor TFIID subunit 8 [K14649]
* TAF3 (139319452): transcription initiation factor TFIID subunit 3 [K14650]
* TAF15 (139308523): transcription initiation factor TFIID subunit 15 [K14651]
